# Protein biosynthesis > ribosome biogenesis > small ribosomal subunit (SSU) > SSU proteome > component RPS27a

Organism: Solanum lycopersicum
Source: MapMan bin assignment (PLAZA 5.0)

Genes assigned to this bin (4):
LOC138336996, Solyc12g099025.1, ubi3, Solyc12g098940.2

Identifier: 17.1.3.1.29
Parent bin: Protein biosynthesis > ribosome biogenesis > small ribosomal subunit (SSU) > SSU proteome
